Murein Biosynthesis in Deinococcus apachensis DSM 19763
Subsystem of EMBL GEMs Deinococcus apachensis DSM 19763, a genome-scale metabolic model of Deinococcus apachensis DSM 19763. It holds 3 reactions and 3 genes.
The model file names no subsystems; reactions are grouped by the subsystem or pathway that their identifiers have in BiGG, VMH, KEGG or MetaCyc, so a group may be only a fragment of its pathway.

1. Murein D,D-carboxypeptidase (murein5p3p) (periplasm) (MDDCP5pp), EC 3.4.16.4
   H2O + Two linked disacharide pentapeptide and tripeptide murein units (uncrosslinked, middle of chain) -> D-Alanine + Two linked disacharide tetrapeptide and tripeptide murein units (uncrosslinked, middle of chain)  (periplasm)
   Genes: WP_019587163.1

2. Murein polymerizing transglycosylase (MPTG)
   2 Undecaprenyl-diphospho-N-acetylmuramoyl-(N-acetylglucosamine)-L-ala-D-glu-meso-2,6-diaminopimeloyl-D-ala-D-ala [cytosol] -> 2 H+ [cytosol] + 2 Undecaprenyl diphosphate [cytosol] + Two linked disacharide pentapeptide murein units (uncrosslinked, middle of chain) [periplasm]
   Genes: WP_019585853.1 or WP_019588236.1

3. Murein crosslinking transpeptidase 1B:(A2pm->A2pm) (periplasm) (MCTP1Bpp)
   Two linked disacharide pentapeptide murein units (uncrosslinked, middle of chain) -> D-Alanyl-D-alanine + Two disacharide linked murein units, pentapeptide corsslinked tripeptide (A2pm->A2pm) (middle of chain)  (periplasm)

Genes: WP_019587163.1, WP_019585853.1, WP_019588236.1